One subsystem of AGORA2 Myroides odoratimimus PR63039, a genome-scale metabolic model of Myroides odoratimimus PR63039, version 2.01: 7 reactions and 8 genes.
Reactions are grouped by the subsystem they have in other AGORA2 strains.

reaction | equation | compartment | EC | gene rule | PMID
4-amino-5-hydroxymethyl-2-methylpyrimidine synthetase | 5-amino-1-(5-phospho-D-ribosyl)imidazole + H2O → 4-Amino-5-hydroxymethyl-2-methylpyrimidine + glycolaldehyde + 0.5 O2 + phosphate | cytoplasm | - | Myroides_odoratimimus_PR63039__.RAST.CDS.762 | -
hydroxymethylpyrimidine kinase (ATP) | 4-Amino-5-hydroxymethyl-2-methylpyrimidine + ATP → 4-Amino-2-methyl-5-phosphomethylpyrimidine + ADP + H+ | cytoplasm | 2.7.1.49 | Myroides_odoratimimus_PR63039__.RAST.CDS.764 | -
phosphomethylpyrimidine kinase | 4-Amino-2-methyl-5-phosphomethylpyrimidine + ATP → 2-Methyl-4-amino-5-hydroxymethylpyrimidine diphosphate + ADP | cytoplasm | 2.7.4.7 | Myroides_odoratimimus_PR63039__.RAST.CDS.764 | -
thiamine-phosphate diphosphorylase | 2-Methyl-4-amino-5-hydroxymethylpyrimidine diphosphate + 4-Methyl-5-(2-phosphoethyl)-thiazole + H+ → Diphosphate + Thiamin monophosphate | cytoplasm | 2.5.1.3 | Myroides_odoratimimus_PR63039__.RAST.CDS.765 | -
thiamine-phosphate kinase | ATP + Thiamin monophosphate → ADP + Thiamine diphosphate | cytoplasm | 2.7.4.16 | Myroides_odoratimimus_PR63039__.RAST.CDS.866 | -
thiazole phosphate synthesis | ATP + L-cysteine + 1-deoxy-D-xylulose 5-phosphate + L-tyrosine → 4-Hydroxy-benzyl alcohol + 4-Methyl-5-(2-phosphoethyl)-thiazole + L-alanine + AMP + CO2 + H2O + H+ + Diphosphate | cytoplasm | - | unknown gene and Myroides_odoratimimus_PR63039__.RAST.CDS.766 and Myroides_odoratimimus_PR63039__.RAST.CDS.768 and unknown gene and Myroides_odoratimimus_PR63039__.RAST.CDS.2654 and unknown gene | -
Thiamin Pyrophosphokinase (Ec 2.7.6.2) | ATP + Thiamin → AMP + H+ + Thiamine diphosphate | cytoplasm | 2.7.6.2 | Myroides_odoratimimus_PR63039__.RAST.CDS.2896 | -

Subsystem: Thiamine metabolism